Organism: Brassica rapa
Source: MapMan bin assignment (PLAZA 5.0)

Genes assigned to this bin (49):
BraA10t43748Z, BraA09t36992Z, BraA07t28457Z, BraA01t00132Z, BraA07t29443Z, BraA07t29654Z, BraA06t23232Z, BraA08t33277Z, BraA09t37210Z, BraA02t08713Z, BraA07t29254Z, BraA06t26850Z, BraA06t24845Z, BraA04t17770Z, BraA08t35467Z, BraA08t34240Z, BraA05t23117Z, BraA09t36069Z, BraA05t22350Z, BraA09t39776Z, BraA09t35689Z, BraA02t06421Z, BraA01t02541Z, BraA05t20930Z, BraA06t25166Z,
BraA04t15873Z, BraA05t20914Z, BraA07t30032Z, BraA09t41972Z, BraA09t41973Z, BraA04t17149Z, BraA03t15595Z, BraA06t23514Z, BraA09t40183Z, BraA10t43088Z, BraA03t11319Z, BraA01t01939Z, BraA07t29653Z, BraA01t00208Z, BraA06t23526Z, BraA06t27304Z, BraA10t42866Z, BraA09t37952Z, BraA08t32348Z, BraA07t28010Z, BraA03t11708Z, BraA02t06243Z, BraA10t44249Z, BraA10t43370Z

MapMan bin: RNA biosynthesis > transcriptional regulation > transcription factor (GRAS)
Identifier: 15.5.12
Parent bin: RNA biosynthesis > transcriptional regulation
